A KEGG organism pathway
Organism: Tissierella sp. MB52-C2 (Prokaryotes > Bacteria > other Bacillota > Tissierella)
Projected from a reference pathway through KEGG orthologs, so not all of it need apply to this organism.

Reactions:
- Hexanoyl-CoA => trans-Hex-2-enoyl-CoA. Hexanoyl-CoA + FAD <=> trans-Hex-2-enoyl-CoA + FADH2 (R04751, EC 1.3.8.1). Catalysed by butyryl-CoA dehydrogenase: RBU61_14510.
- 3-Oxohexanoyl-CoA <=> Butanoyl-CoA + Acetyl-CoA. Acetyl-CoA + Butanoyl-CoA <=> CoA + 3-Oxohexanoyl-CoA (R01177, EC 2.3.1.9). Catalysed by acetyl-CoA C-acetyltransferase: RBU61_15125.
- Butanoyl-CoA => Crotonoyl-CoA. Butanoyl-CoA + FAD <=> FADH2 + Crotonoyl-CoA (R01175, EC 1.3.8.1). Catalysed by butyryl-CoA dehydrogenase: RBU61_14510.
- Acetoacetyl-CoA <=> Acetyl-CoA. 2 Acetyl-CoA <=> CoA + Acetoacetyl-CoA (R00238, EC 2.3.1.9). Catalysed by acetyl-CoA C-acetyltransferase: RBU61_15125.
- Primary alcohol <=> Aldehyde. Primary alcohol + NAD+ <=> Aldehyde + NADH + H+ (R00623, EC 1.1.1.1). Catalysed by acetaldehyde dehydrogenase / alcohol dehydrogenase: adhE (RBU61_04000).
- Aldehyde <=> Fatty acid. Aldehyde + NAD+ + H2O <=> Fatty acid + NADH + H+ (R00631, EC 1.2.1.3). Catalysed by aldehyde dehydrogenase (NAD+): RBU61_00395.

This pathway is Fatty acid degradation - Tissierella sp. MB52-C2.
KEGG pathway tiz00071
Class: Metabolism > Lipid metabolism
